Tryptophan metabolism - Ensifer adhaerens OV14
KEGG pathway ead00380
Organism: Ensifer adhaerens OV14 (Prokaryotes > Bacteria > Alphaproteobacteria > Ensifer)
Genes are placed on KEGG's reference pathway by orthology. The organism may not use every step.
Class: Metabolism > Amino acid metabolism

## Reactions
* 5-Hydroxy-L-tryptophan => Serotonin. 5-Hydroxy-L-tryptophan <=> Serotonin + CO2 (R02701, EC 4.1.1.28). Catalysed by aromatic-L-amino-acid/L-tryptophan decarboxylase: OV14_a0068.
* L-Tryptophan => Tryptamine. L-Tryptophan <=> Tryptamine + CO2 (R00685, EC 4.1.1.105, 4.1.1.28). Catalysed by aromatic-L-amino-acid/L-tryptophan decarboxylase: OV14_a0068.
* 3-Hydroxyanthranilate => Cinnavalininate. 2 3-Hydroxyanthranilate + 4 Oxygen <=> Cinnavalininate + 2 Superoxide + 2 Hydrogen peroxide + 2 H+ (R02670, EC 1.11.1.21). Catalysed by catalase-peroxidase: OV14_b0543.
* Indole-3-acetaldehyde => Indole-3-acetate. Indole-3-acetaldehyde + NAD+ + H2O <=> Indole-3-acetate + NADH + H+ (R02678, EC 1.2.1.3). Catalysed by aldehyde dehydrogenase (NAD+): OV14_a1154, OV14_a1747, OV14_4069, OV14_b0039, OV14_b0186, OV14_a0442.
* (Indol-3-yl)acetamide => Indole-3-acetate. (Indol-3-yl)acetamide + H2O <=> Indole-3-acetate + Ammonia (R03096, EC 3.5.1.4). Catalysed by amidase: gatA (OV14_c0075), gatA (OV14_b0250), OV14_a1781.
* 3-Indoleacetonitrile => (Indol-3-yl)acetamide. (Indol-3-yl)acetamide <=> 3-Indoleacetonitrile + H2O (R04020, EC 4.2.1.84). Catalysed by nitrile hydratase subunit alpha: nthA (OV14_3492); nitrile hydratase subunit beta: nthB (OV14_3491).
* 2-Oxoadipate => Glutaryl-CoA. 2-Oxoadipate + CoA + NAD+ <=> Glutaryl-CoA + CO2 + NADH + H+ (R01933, EC 1.2.1.-). Catalysed by dihydrolipoyl dehydrogenase: lpdA1 (OV14_0614), lpdA2 (OV14_0461), OV14_2523; 2-oxoglutarate dehydrogenase E2 component (dihydrolipoamide succinyltransferase): sucB2 (OV14_0620).
* Glutaryl-CoA => Crotonoyl-CoA. Glutaryl-CoA + Electron-transferring flavoprotein <=> Crotonoyl-CoA + Reduced electron-transferring flavoprotein + CO2 (R02488, EC 1.3.8.6). Catalysed by glutaryl-CoA dehydrogenase: gcdH (OV14_a0500).
* Crotonoyl-CoA => (S)-3-Hydroxybutanoyl-CoA. (S)-3-Hydroxybutanoyl-CoA <=> Crotonoyl-CoA + H2O (R03026, EC 4.2.1.17). Catalysed by enoyl-CoA hydratase: OV14_1277; 3-hydroxyacyl-CoA dehydrogenase / enoyl-CoA hydratase / 3-hydroxybutyryl-CoA epimerase: fadB (OV14_1457).
* (S)-3-Hydroxybutanoyl-CoA => Acetoacetyl-CoA. (S)-3-Hydroxybutanoyl-CoA + NAD+ <=> Acetoacetyl-CoA + NADH + H+ (R01975, EC 1.1.1.35). Catalysed by 3-hydroxyacyl-CoA dehydrogenase / enoyl-CoA hydratase / 3-hydroxybutyryl-CoA epimerase: fadB.
* Acetoacetyl-CoA => Acetyl-CoA. 2 Acetyl-CoA <=> CoA + Acetoacetyl-CoA (R00238, EC 2.3.1.9). Catalysed by acetyl-CoA C-acetyltransferase: OV14_0462, OV14_1823, OV14_0785, fadA (OV14_1459).
* 5-Hydroxykynurenine => 5-Hydroxykynurenamine. 5-Hydroxykynurenamine + CO2 <=> 5-Hydroxykynurenine (R04909, EC 4.1.1.28). Catalysed by aromatic-L-amino-acid/L-tryptophan decarboxylase: OV14_a0068.
* 5-Hydroxyindoleacetaldehyde => 5-Hydroxyindoleacetate. 5-Hydroxyindoleacetaldehyde + NAD+ + H2O <=> 5-Hydroxyindoleacetate + H+ + NADH (R04903, EC 1.2.1.3). Catalysed by aldehyde dehydrogenase (NAD+): OV14_a1154, OV14_a1747, OV14_4069, OV14_b0039, OV14_b0186, OV14_a0442.
